MapMan bin: Vesicle trafficking > exocytic trafficking > Exocyst complex > component SEC3
Species: Capsicum annuum
Database: MapMan bin assignment (PLAZA 5.0)
Identifier: 22.5.1.2
Parent bin: Vesicle trafficking > exocytic trafficking > Exocyst complex

Genes assigned to this bin (2):
- CAN.G1002.6
- CAN.G389.2
